Organism: Georhizobium profundi. Proteins placed by automatic annotation (unreviewed entries).

Sub-pathway: lipid IV(A) from (3R)-3-hydroxytetradecanoyl-[acyl-carrier-protein] and UDP-N-acetyl-alpha-D-glucosamine
Step 1 of 6: acyl-[acyl-carrier-protein]--UDP-N-acetylglucosamine O-acyltransferase (EC 2.3.1.129). Genes: lpxA (D5400_13155, A0A3Q8XPD4)
  a (3R)-hydroxyacyl-[ACP] + UDP-N-acetyl-alpha-D-glucosamine = a UDP-3-O-[(3R)-3-hydroxyacyl]-N-acetyl-alpha-D-glucosamine + holo-[ACP] [RHEA:67812]
Step 2 of 6: UDP-3-O-acyl-N-acetylglucosamine deacetylase (EC 3.5.1.108). Genes: lpxC (D5400_08380, A0A3S9B306)
  a UDP-3-O-[(3R)-3-hydroxyacyl]-N-acetyl-alpha-D-glucosamine + H2O = a UDP-3-O-[(3R)-3-hydroxyacyl]-alpha-D-glucosamine + acetate [RHEA:67816]
Step 6 of 6: tetraacyldisaccharide 4'-kinase (EC 2.7.1.130). Genes: lpxK (D5400_18890, A0A3Q8XSL4)
  a lipid A disaccharide + ATP = a lipid IVA + ADP + H(+) [RHEA:67840]

Pathway: lipid IV(A) biosynthesis (glycolipid biosynthesis) in Georhizobium profundi.
